Menaquinone biosynthesis in Mesobacillus subterraneus

Class: Quinol/quinone metabolism. Proteins placed by automatic annotation (unreviewed entries).

Sub-pathway: menaquinol from 1,4-dihydroxy-2-naphthoate
Step 1 of 2: 1,4-dihydroxy-2-naphthoate polyprenyltransferase (EC 2.5.1.74). Genes: menA (UB32_16550, A0A0D6Z5R5)
  an all-trans-polyprenyl diphosphate + 1,4-dihydroxy-2-naphthoate + H(+) = a 2-demethylmenaquinol + CO2 + diphosphate [RHEA:26478]
Step 2 of 2: demethylmenaquinone methyltransferase (EC 2.1.1.163). Genes: menG (UB32_10230, A0A0D6Z9S5)
  a 2-demethylmenaquinol + S-adenosyl-L-methionine = a menaquinol + S-adenosyl-L-homocysteine + H(+) [RHEA:42640]

Not placed at a step:
Member: o-succinylbenzoate synthase (EC 4.2.1.113). Genes: menC (UB32_06130, A0A0D6ZCQ7)
  (1R,6R)-6-hydroxy-2-succinyl-cyclohexa-2,4-diene-1-carboxylate = 2-succinylbenzoate + H2O [RHEA:10196]
Member: o-succinylbenzoate--CoA ligase (EC 6.2.1.26). Genes: menE (UB32_16575, A0A0D6Z7C9)
  2-succinylbenzoate + ATP + CoA = 2-succinylbenzoyl-CoA + AMP + diphosphate [RHEA:17009]
Member: isochorismate synthase (EC 5.4.4.2). Genes: menF (UB32_16555, A0A0D6Z8L9)
  chorismate = isochorismate [RHEA:18985]
Member: 2-succinyl-5-enolpyruvyl-6-hydroxy-3-cyclohexene-1-carboxylic-acid synthase (EC 2.2.1.9). Genes: menD (UB32_16560, A0A0D6Z5A7)
  isochorismate + 2-oxoglutarate + H(+) = 5-enolpyruvoyl-6-hydroxy-2-succinyl-cyclohex-3-ene-1-carboxylate + CO2 [RHEA:25593]
Member: 2-succinyl-6-hydroxy-2,4-cyclohexadiene-1-carboxylate synthase (EC 4.2.99.20). Genes: menH (UB32_16565, A0A0D6Z5B1)
  5-enolpyruvoyl-6-hydroxy-2-succinyl-cyclohex-3-ene-1-carboxylate = (1R,6R)-6-hydroxy-2-succinyl-cyclohexa-2,4-diene-1-carboxylate + pyruvate [RHEA:25597]
Member: 1,4-dihydroxy-2-naphthoyl-CoA synthase (EC 4.1.3.36). Genes: menB (UB32_16570, A0A0D6Z6K7)
  2-succinylbenzoyl-CoA + H(+) = 1,4-dihydroxy-2-naphthoyl-CoA + H2O [RHEA:26562]
